Menaquinone biosynthesis in Frondihabitans PAMC 28766 SR6

Genome GCF_001577365.1 (Actinomycetota); 9 of 12 orthologous groups present.

- MenF, Isochorismate synthase (COG1169; EC 5.4.4.2): AX769_RS19170 (WP_239451856.1, 443 aa)
- MenD, 2-succinyl-5-enolpyruvyl-6-hydroxy-3-cyclohexene-1-carboxylate synthase (COG1165; EC 2.2.1.9): AX769_RS19180 (WP_066282344.1, 596 aa)
- MenH, 2-succinyl-6-hydroxy-2,4-cyclohexadiene-1-carboxylate synthase (COG0596; EC 4.2.99.20): AX769_RS00305 (WP_066274635.1, 286 aa), AX769_RS03030 (WP_066275808.1, 312 aa), AX769_RS03310 (WP_066275917.1, 249 aa), AX769_RS03505 (WP_066276010.1, 278 aa), AX769_RS03830 (WP_082763470.1, 310 aa), AX769_RS03860 (WP_066276176.1, 286 aa), AX769_RS04370 (WP_066276371.1, 300 aa), AX769_RS04880 (WP_066276583.1, 293 aa), AX769_RS05090 (WP_204249326.1, 238 aa), AX769_RS05340 (WP_082763503.1, 273 aa), AX769_RS05380 (WP_066276788.1, 505 aa), AX769_RS05675 (WP_239451951.1, 389 aa), AX769_RS07370 (WP_066277692.1, 257 aa), AX769_RS11255 (WP_066279261.1, 276 aa), AX769_RS11755 (WP_066279476.1, 275 aa), AX769_RS12475 (WP_066279775.1, 270 aa), AX769_RS12600 (WP_239451779.1, 314 aa), AX769_RS13820 (WP_066280378.1, 301 aa), AX769_RS15810 (WP_066281241.1, 383 aa), AX769_RS16445 (WP_066281528.1, 384 aa), AX769_RS16610 (WP_066281599.1, 263 aa), AX769_RS16850 (WP_066281699.1, 321 aa), AX769_RS17720 (WP_066281947.1, 290 aa), AX769_RS19595 (WP_066282454.1, 330 aa), AX769_RS19620 (WP_066282456.1, 265 aa)
- MenE/FadK, O-succinylbenzoic acid-CoA ligase (COG0318; EC 6.2.1.26): AX769_RS07285 (WP_066277645.1, 484 aa), AX769_RS08015 (WP_066277972.1, 525 aa), AX769_RS10775 (WP_162269016.1, 495 aa), AX769_RS11580 (WP_082763766.1, 538 aa), AX769_RS11635 (WP_066283579.1, 567 aa), AX769_RS15430 (WP_066281076.1, 1043 aa), AX769_RS16595 (WP_066281593.1, 884 aa), AX769_RS18895 (WP_066282267.1, 566 aa), AX769_RS18935 (WP_066282279.1, 523 aa), AX769_RS19055 (WP_066282309.1, 549 aa), AX769_RS19200 (WP_082763947.1, 401 aa), AX769_RS19640 (WP_066282465.1, 568 aa)
- MenB, 1,4-dihydroxy-2-naphthoyl-CoA synthase (COG0447; EC 4.1.3.36): AX769_RS18960 (WP_066282286.1, 264 aa)
- FadM, 1,4-dihydroxy-2-naphthoyl-CoA hydrolase (COG0824; EC 3.1.2.28): AX769_RS09790 (WP_082763661.1, 158 aa), AX769_RS11585 (WP_066279399.1, 145 aa)
- MenA, 1,4-dihydroxy-2-naphthoate polyprenyltransferase (COG1575; EC 2.5.1.74): AX769_RS19195 (WP_239451857.1, 269 aa)
- Add, 6-amino-6-deoxyfutalosine deaminase (COG1816; EC 3.5.4.40): AX769_RS07615 (WP_066277787.1, 328 aa), AX769_RS08625 (WP_204249349.1, 337 aa), AX769_RS18290 (WP_066282100.1, 379 aa)
- MtnN, Futalosine hydrolase (COG0775; EC 3.2.2.26): AX769_RS03245 (WP_066275883.1, 234 aa)
Not found in this genome: MenC (COG1441), MqnA (COG1427), MqnD (COG2107)
